RNA degradation - Acholeplasma hippikon
KEGG pathway ahk03018
Organism: Acholeplasma hippikon (Prokaryotes > Bacteria > Mycoplasmatota > Acholeplasma)
Genes are placed on KEGG's reference pathway by orthology. The organism may not use every step.
Only part of this genome's gene assignments is listed here.
Class: Genetic Information Processing > Folding, sorting and degradation

[Genes]
  pfkA_2 (NCTC10172_01342): 6-phosphofructokinase 1 [K00850; EC 2.7.1.11]
  pnp (NCTC10172_00512): polyribonucleotide nucleotidyltransferase [K00962; EC 2.7.7.8]
  eno (NCTC10172_00621): enolase 1/2/3 [K01689; EC 4.2.1.11]
  dnaK (NCTC10172_00300): molecular chaperone DnaK [K04043]
  groEL (NCTC10172_00253): chaperonin GroEL [K04077; EC 5.6.1.7]
  deaD_1 (NCTC10172_00126): ATP-dependent RNA helicase DeaD [K05592; EC 5.6.2.7]
  deaD_3 (NCTC10172_00249): ATP-dependent RNA helicase RhlE [K11927; EC 5.6.2.7]
  vacB (NCTC10172_00619): ribonuclease R [K12573; EC 3.1.13.1]
  rny (NCTC10172_00592): ribonucrease Y [K18682; EC 3.1.-.-]
